Gut microbiome atlas model msp_0332: Glycine, serine and threonine metabolism
Organism: unclassified Lachnospiraceae (metagenomic species pangenome msp_0332)
13 reactions.
The model file names no subsystems; reactions are grouped by the subsystem or pathway that their identifiers have in BiGG, VMH, KEGG or MetaCyc, so a group may be only a fragment of its pathway.

reaction | equation | compartment | EC | gene rule | PMID
ATP:L-aspartate 4-phosphotransferase | ATP + L-Aspartate + H+ ⇌ ADP + 4-Phospho-L-aspartate | cytosol | 2.7.2.4 | - | -
L-Aspartate-4-semialdehyde:NADP+ oxidoreductase (phosphorylating) | NADP + Phosphate + L-Aspartate4-semialdehyde ⇌ NADPH + 4-Phospho-L-aspartate | cytosol | 1.2.1.11 | - | -
L-O-Phosphoserine phosphohydrolase | H2O + phosphoserine → Phosphate + L-Serine + H+ | cytosol | 3.1.3.3 | - | -
L-serine ammonia-lyase | L-Serine → NH3 + Pyruvate | cytosol | 4.2.1.13, 4.3.1.15, 4.3.1.17, 4.3.1.19 | - | -
5,10-Methylenetetrahydrofolate:glycine hydroxymethyltransferase | H2O + Glycine + 5-10-Methylenetetrahydrofolate ⇌ L-Serine + Tetrahydrofolate | cytosol | 2.1.2.1 | - | -
L-Serine hydro-lyase (adding indoleglycerol-phosphate) | L-Serine + Indoleglycerol phosphate → H2O + L-Tryptophan + Glyceraldehyde3-phosphate | cytosol | 4.2.1.20 | - | -
Sarcosine:oxygen oxidoreductase (demethylating) | H2O + O2 + Sarcosine → H2O2 + Glycine + Formaldehyde | cytosol | 1.5.3.1 | - | -
Glycine:2-oxoglutarate aminotransferase | 2-Oxoglutarate + Glycine ⇌ L-Glutamate + Glyoxalate | cytosol | 2.6.1.4 | - | -
3-Phosphoserine:2-oxoglutarate aminotransferase | 2-Oxoglutarate + phosphoserine ⇌ L-Glutamate + 3-Phosphonooxypyruvate | cytosol | 2.6.1.52 | - | -
3-Phospho-D-glycerate:NAD+ 2-oxidoreductase | NADH + H+ + 3-Phosphonooxypyruvate → NAD + 3-Phosphoglycerate | cytosol | 1.1.1.95 | - | -
ATP:L-homoserine O-phosphotransferase | ATP + L-Homoserine → ADP + O-Phospho-L-homoserine | cytosol | 2.7.1.39 | - | -
O-Phospho-L-homoserine phospho-lyase (adding water) | H2O + O-Phospho-L-homoserine → Phosphate + H+ + L-Threonine | cytosol | 4.2.3.1, 4.2.99.2 | - | -
L-threonine ammonia-lyase | L-Threonine → NH3 + 2-Oxobutyrate | cytosol | 4.3.1.19 | - | -